ADP-L-glycero-beta-D-manno-heptose biosynthesis in Leptospira harrisiae

Class: Nucleotide-sugar biosynthesis. Proteins placed by automatic annotation (unreviewed entries).

Sub-pathway: ADP-L-glycero-beta-D-manno-heptose from D-glycero-beta-D-manno-heptose 7-phosphate
Step 4 of 4: ADP-glyceromanno-heptose 6-epimerase (EC 5.1.3.20). Genes: rfaD (CH364_08850, A0A2N0APL7)
  ADP-D-glycero-beta-D-manno-heptose = ADP-L-glycero-beta-D-manno-heptose [RHEA:17577]
